DTDP-L-rhamnose biosynthesis in Marinomonas rhizomae

Class: Carbohydrate biosynthesis. Proteins placed by automatic annotation (unreviewed entries).

Member: dTDP-4-dehydrorhamnose reductase (EC 1.1.1.133). Genes: DFP80_10920 (A0A366J3V5)
  dTDP-beta-L-rhamnose + NADP(+) = dTDP-4-dehydro-beta-L-rhamnose + NADPH + H(+) [RHEA:21796]
